Lipopolysaccharide biosynthesis in Paracoccus tegillarcae

Class: Bacterial outer membrane biogenesis. Proteins placed by automatic annotation (unreviewed entries).

Member: 3-deoxy-8-phosphooctulonate synthase (EC 2.5.1.55). Genes: kdsA (CUV01_14455, A0A2K9EHG2)
  D-arabinose 5-phosphate + phosphoenolpyruvate + H2O = 3-deoxy-alpha-D-manno-2-octulosonate-8-phosphate + phosphate [RHEA:14053]
